Target: Slco4a1
Organism: Mus musculus (translated from human by orthology)
Evidence: text mining, prediction, high-throughput screens or automatic expansion of pathway diagrams; not curated as such by hand
Identifier: Q8K078
Protein name: Solute carrier organic anion transporter family member 4A1

Text-mined or predicted regulation:
1. Cdk2 (Cyclin-dependent kinase 2) acts on Slco4a1 [NetworKIN; PMID 17570479]
2. Gsk3b (Glycogen synthase kinase-3 beta) acts on Slco4a1 [NetworKIN; PMID 17570479]
3. Mapk14 (Mitogen-activated protein kinase 14) acts on Slco4a1 [NetworKIN; PMID 17570479]
4. Transcription factors without a cited paper, each regulates transcription of Slco4a1: Cebpa, Ctcf, E2f1, Egr1, Esr1, Foxa1, Gata3, Hnf4a, Mitf, Sox2, Stat1 [PAZAR, DoRothEA confidence D]; E2f6, Max, Myc, Usf1 [ENCODE-distal]; Mbd1, Mbd2, Prdm14, Srebf2, Zhx2 [ReMap, DoRothEA confidence D]; Tfap2c [JASPAR, PAZAR, DoRothEA confidence C]
5. Phosphorylation at Ser42 by Cdk2 [KEA; PMID 17570479]; Gsk3b [KEA; PMID 17570479]; Mapk14 [KEA; PMID 17570479]